MapMan bin: Protein homeostasis > ubiquitin-proteasome system > ubiquitin-fold protein conjugation > RUB/NEDD8 conjugation (neddylation) > RUB ligase E3 activities
Species: Triticum dicoccoides
Database: MapMan bin assignment (PLAZA 5.0)
Identifier: 19.2.2.3.4
Parent bin: Protein homeostasis > ubiquitin-proteasome system > ubiquitin-fold protein conjugation > RUB/NEDD8 conjugation (neddylation)
Child terms with annotated genes: Protein homeostasis > ubiquitin-proteasome system > ubiquitin-fold protein conjugation > RUB/NEDD8 conjugation (neddylation) > RUB ligase E3 activities > RUB ligase E3 protein (RBX1) (4); Protein homeostasis > ubiquitin-proteasome system > ubiquitin-fold protein conjugation > RUB/NEDD8 conjugation (neddylation) > RUB ligase E3 activities > RUB ligase E3 protein (DCN1) (2)

Protein homeostasis > ubiquitin-proteasome system > ubiquitin-fold protein conjugation > RUB/NEDD8 conjugation (neddylation) > RUB ligase E3 activities > RUB ligase E3 protein (RBX1) (4):
TRIDC3AG003210, TRIDC3BG000130, TRIDC6BG049010, LOC119317601

Protein homeostasis > ubiquitin-proteasome system > ubiquitin-fold protein conjugation > RUB/NEDD8 conjugation (neddylation) > RUB ligase E3 activities > RUB ligase E3 protein (DCN1) (2):
- LOC119300720 (DCN1-like protein 2)
- LOC119307990 (DCN1-like protein 2)
